One subsystem of EMBL GEMs Xylella taiwanensis PLS229, a genome-scale metabolic model of Xylella taiwanensis PLS229: 24 reactions and 17 genes.
The model file names no subsystems; reactions are grouped by the subsystem or pathway that their identifiers have in BiGG, VMH, KEGG or MetaCyc, so a group may be only a fragment of its pathway.

reaction | equation | compartment | EC | gene rule | PMID
Chloride transport out via proton antiport (2:1) (periplasm) | H+ [cytosol] + 2 Chloride [periplasm] => 2 Chloride [cytosol] + H+ [periplasm] | several | - | - | -
Cobalt (Co+2) transport out via proton antiport (periplasm) | Co2+ [cytosol] + H+ [periplasm] => H+ [cytosol] + Co2+ [periplasm] | several | - | WP_038269838.1 | -
Cuprous Oxidase (Cu+1) | 4 Cu+ + 4 H+ + O2 => 4 Cu2+ + 2 H2O | periplasm | 1.16.3 | WP_051482313.1 | -
Copper transport in via permease (no H+) | Cu2+ [periplasm] => Cu2+ [cytosol] | several | - | - | -
Iron (II) transport via ABC system (periplasm) | ATP [cytosol] + H2O [cytosol] + Fe2+ [periplasm] => ADP [cytosol] + Fe2+ [cytosol] + H+ [cytosol] + Phosphate [cytosol] | several | - | hflX | -
Fe-enterobactin transport via ABC system (periplasm) | ATP [cytosol] + H2O [cytosol] + Fe-enterobactin [periplasm] => ADP [cytosol] + Fe-enterobactin [cytosol] + H+ [cytosol] + Phosphate [cytosol] | several | 3.6.3.34 | - | -
Fe-enterobactin reduction (Fe(III)-unloading) | 2 Fe-enterobactin + Reduced FMN => 2 Enterochelin + 2 Fe2+ + FMN + 2 H+ | cytosol | - | - | -
Enterochelin transport (secretion periplasm) | Enterochelin [periplasm] + H+ [periplasm] => H+ [cytosol] + Enterochelin [extracellular space] | several | - | pstS or PLS229_RS10165 | -
Ferroxidase | 4 Fe2+ + 4 H+ + O2 => 4 Fe3+ + 2 H2O | periplasm | 1.16.3.1 | WP_051482313.1 | -
Magnesium (Mg+2) ABC transporter (ubtake, periplasm) | ATP [cytosol] + H2O [cytosol] + Magnesium [periplasm] => ADP [cytosol] + H+ [cytosol] + Magnesium [cytosol] + Phosphate [cytosol] | several | 3.6.3.2 | mgtE | -
Manganese (Mn+2) transport out via proton antiport (periplasm) | Mn2+ [cytosol] + H+ [periplasm] => H+ [cytosol] + Mn2+ [periplasm] | several | - | WP_038269838.1 | -
Molybdate transport via ABC system (periplasm) | ATP [cytosol] + H2O [cytosol] + Molybdate [periplasm] => ADP [cytosol] + H+ [cytosol] + Molybdate [cytosol] + Phosphate [cytosol] | several | 3.6.3.29 | WP_038270679.1 and cysT and WP_038270681.1 and PLS229_RS03785 | -
Sodium transport out via proton antiport (cytoplasm to periplasm) | Sodium [cytosol] + H+ [periplasm] => H+ [cytosol] + Sodium [periplasm] | several | - | PLS229_RS01130 | -
Ammonia reversible transport (periplasm) | Ammonium [periplasm] <=> Ammonium [cytosol] | several | - | PLS229_RS06055 (can also be spontaneous) | -
Nickle (Ni+2) transport out via proton antiport (periplasm) | Nickel [cytosol] + H+ [periplasm] => H+ [cytosol] + Nickel [periplasm] | several | - | WP_038269838.1 | -
O2 transport via diffusion (periplasm) | O2 [periplasm] <=> O2 [cytosol] | several | - | none (spontaneous) | -
Phosphate transport via ABC system (uptake, periplasm) | ATP [cytosol] + H2O [cytosol] + Phosphate [periplasm] => ADP [cytosol] + H+ [cytosol] + 2 Phosphate [cytosol] | several | 3.6.3.27 | (pstS and pstC and pstA and pstB) or (pstC and pstA and pstB and pstS) | -
Sulfate transport via ABC system (periplasm) | ATP [cytosol] + H2O [cytosol] + Sulfate [periplasm] => ADP [cytosol] + H+ [cytosol] + Phosphate [cytosol] + Sulfate [cytosol] | several | 3.6.3.25 | WP_038270679.1 and cysT and WP_038270681.1 and PLS229_RS03785 | -
Thiosulfate transport via ABC system (periplasm) | ATP [cytosol] + H2O [cytosol] + Thiosulfate [periplasm] => ADP [cytosol] + H+ [cytosol] + Phosphate [cytosol] + Thiosulfate [cytosol] | several | 3.6.3.25 | WP_038270679.1 and cysT and WP_038270681.1 and PLS229_RS03785 | -
Zinc (Zn+2) transport out via proton antiport (periplasm) | Zinc [cytosol] + H+ [periplasm] => H+ [cytosol] + Zinc [periplasm] | several | - | WP_038269838.1 | -
Cadmium (Cd+2) transport out via proton antiport (periplasm) | Cadmium [cytosol] + H+ [periplasm] => H+ [cytosol] + Cadmium [periplasm] | several | - | WP_038269838.1 | -
Cadmium (+2) transport in via permease (no H+) | Cadmium [periplasm] => Cadmium [cytosol] | several | - | - | -
Potassium transport in via proton symport (periplasm) | H+ [periplasm] + Potassium [periplasm] => H+ [cytosol] + Potassium [cytosol] | several | - | PLS229_RS06160 | -
Potassium transport out via proton antiport (periplasm) | Potassium [cytosol] + H+ [periplasm] => H+ [cytosol] + Potassium [periplasm] | several | - | ybaL | -

Subsystem: Inorganic Ion Transport and Metabolism